Organism: Salicibibacter halophilus. Proteins placed by automatic annotation (unreviewed entries).

Sub-pathway: L-valine from pyruvate
Step 1 of 4: acetolactate synthase (EC 2.2.1.6). Genes: ilvN (EPH95_07565, A0A514LGS4), ilvB (EPH95_07570, A0A514LGU5)
  2 pyruvate + H(+) = (2S)-2-acetolactate + CO2 [RHEA:25249]
Step 2 of 4: ketol-acid reductoisomerase (NADP(+)) (EC 1.1.1.86); ketol-acid reductoisomerase [NAD(P)(+)] (EC 1.1.1.383). Genes: ilvC (EPH95_07560, A0A514LGS5)
  (2R)-2,3-dihydroxy-3-methylbutanoate + NADP(+) = (2S)-2-acetolactate + NADPH + H(+) [RHEA:22068]
  (2R,3R)-2,3-dihydroxy-3-methylpentanoate + NADP(+) = (S)-2-ethyl-2-hydroxy-3-oxobutanoate + NADPH + H(+) [RHEA:13493]
Step 3 of 4: dihydroxy-acid dehydratase (EC 4.2.1.9). Genes: ilvD (EPH95_17060, A0A514LLD9)
  (2R,3R)-2,3-dihydroxy-3-methylpentanoate = (S)-3-methyl-2-oxopentanoate + H2O [RHEA:27694]
  (2R)-2,3-dihydroxy-3-methylbutanoate = 3-methyl-2-oxobutanoate + H2O [RHEA:24809]
Step 4 of 4: branched-chain-amino-acid transaminase (EC 2.6.1.42). Genes: ilvE (EPH95_07580, A0A514LIF0)
  L-isoleucine + 2-oxoglutarate = (S)-3-methyl-2-oxopentanoate + L-glutamate [RHEA:24801]
  L-valine + 2-oxoglutarate = 3-methyl-2-oxobutanoate + L-glutamate [RHEA:24813]
  L-leucine + 2-oxoglutarate = 4-methyl-2-oxopentanoate + L-glutamate [RHEA:18321]
Step 4 of 4: branched-chain-amino-acid transaminase (EC 2.6.1.42). Genes: EPH95_12580 (A0A514LJ68)
  L-valine + 2-oxoglutarate = 3-methyl-2-oxobutanoate + L-glutamate [RHEA:24813]
  L-isoleucine + 2-oxoglutarate = (S)-3-methyl-2-oxopentanoate + L-glutamate [RHEA:24801]
  L-leucine + 2-oxoglutarate = 4-methyl-2-oxopentanoate + L-glutamate [RHEA:18321]

Pathway: L-valine biosynthesis (amino-acid biosynthesis) in Salicibibacter halophilus.
